Iron-sulfur cluster biosynthesis in Advenella kashmirensis WT001

Class: Cofactor biosynthesis. Proteins placed by automatic annotation (unreviewed entries).

Member: cysteine desulfurase (EC 2.8.1.7). Genes: iscS (TKWG_11010, I3UBP4)
  (sulfur carrier)-H + L-cysteine = (sulfur carrier)-SH + L-alanine [RHEA:43892]
